EMBL GEMs Lysobacter capsici 55: Butanoate metabolism
Organism: Lysobacter capsici 55
3 reactions and 3 genes.
The model file names no subsystems; reactions are grouped by the subsystem or pathway that their identifiers have in BiGG, VMH, KEGG or MetaCyc, so a group may be only a fragment of its pathway.

1. R R  butanediol dehydrogenase (BTDD_RR), EC 1.1.1.4
   Nicotinamide adenine dinucleotide + R R 2 3 Butanediol <-> H+ + Nicotinamide adenine dinucleotide - reduced + R Acetoin  (cytosol)
   Genes: WP_057921619.1

2. Acetoin dehydrogenase (ACTDa)
   Nicotinamide adenine dinucleotide phosphate + R Acetoin -> H+ + Nicotinamide adenine dinucleotide phosphate - reduced + Diacetyl  (cytosol)
   Genes: IEQ11_RS06210

3. HCO3 equilibration reaction (HCO3E), EC 4.2.1.1
   CO2 + H2O <-> H+ + Bicarbonate  (cytosol)
   Genes: WP_082648522.1 (can also be spontaneous)

Genes: IEQ11_RS06210, WP_057921619.1, WP_082648522.1